Betaine biosynthesis via choline pathway in Prunus persica

Class: Amine and polyamine biosynthesis. Proteins placed by automatic annotation (unreviewed entries).

Sub-pathway: betaine aldehyde from choline (monooxygenase route)
Step 1 of 1: choline monooxygenase (EC 1.14.15.7). Genes: PRUPE_1G072500 (A0A251QTS6)
  choline + 2 reduced [2Fe-2S]-[ferredoxin] + O2 + 2 H(+) = betaine aldehyde hydrate + 2 oxidized [2Fe-2S]-[ferredoxin] + H2O [RHEA:17769]
